# Kaposi sarcoma-associated herpesvirus infection - Trichosurus vulpecula (common brushtail)
KEGG pathway tvp05167
Organism: Trichosurus vulpecula (common brushtail) (Eukaryotes > Animals > Mammals > other Metatheria)
Projected from a reference pathway through KEGG orthologs, so not all of it need apply to this organism.
Class: Human Diseases > Infectious disease: viral

Interactions and regulation (reference wiring, genes placed by orthology):
* Key: -> activation, -| inhibition, => induced expression, =| repressed expression, --- binding, -+- dissociation, ..> indirect effect, -/- lost interaction, ... state change.
* TLR3 -> TICAM1
* TICAM1 -> TRAF3
* TRAF3 -> the complex of TBK1 + IKBKE
* the complex of TBK1 + IKBKE -> IRF7; IRF3 (phosphorylation)
* IRF7 -> IRF7; the complex of IRF7 + IRF3 (indirect effect)
* IRF7 => 118831614 [IFNA] group (118831614 [IFNA], 118831665 [IFNA], 118831668 [IFNA], 118831684 [IFNA], 118833434 [IFNA], 118833537 [IFNA], 118833550 [IFNA], 118833552 [IFNA], 118833554 [IFNA], 118833559 [IFNA], 118833564 [IFNA], 118833565 [IFNA], 118833567 [IFNA], 118833589 [IFNA], 118833624 [IFNA], 118840427 [IFNA], 118840434 [IFNA], 118840441 [IFNA])
* the complex of IRF7 + IRF3 -> CREBBP/EP300
* CREBBP/EP300 => 118834723 [IFNB] group (118834723 [IFNB], 118834733 [IFNB], 118836026 [IFNB], 118836153 [IFNB], 118836347 [IFNB], 118840459 [IFNB], 118849866 [IFNB])
* IRF3 -> IRF3 (indirect effect)
* IRF3 -> CREBBP/EP300
* 118834733 [IFNB] group (118834723 [IFNB], 118834733 [IFNB], 118836026 [IFNB], 118836153 [IFNB], 118836347 [IFNB], 118840459 [IFNB], 118849866 [IFNB], 118831614 [IFNA], 118831665 [IFNA], 118831668 [IFNA], 118831684 [IFNA], 118833434 [IFNA], 118833537 [IFNA], 118833550 [IFNA], 118833552 [IFNA], 118833554 [IFNA], 118833559 [IFNA], 118833564 [IFNA], 118833565 [IFNA], 118833567 [IFNA], 118833589 [IFNA], 118833624 [IFNA], 118840427 [IFNA], 118840434 [IFNA], 118840441 [IFNA]) -> IFNAR1/IFNAR2
* IFNAR1/IFNAR2 -> JAK1; TYK2
* JAK1 -> the complex of STAT2 + STAT1
* the complex of STAT2 + STAT1 --- IRF9
* IRF9 => IRF7; EIF2AK2
* TYK2 -> the complex of STAT2 + STAT1
* FAS -> FADD
* FADD -> CASP8
* CASP8 -> BID
* BID -> BAX; BAK1
* MAPK11 group (MAPK11, MAPK12, MAPK14, MAPK13) --- MAP2K6; MAPKAPK2
* MAPKAPK2 -| ZFP36 (phosphorylation)
* ZFP36 -> IL6 (indirect effect)
* CASP9 -> CASP3/118853360 [CASP3]
* MAP2K6 --- MAPKAPK2
* MAPK11 group -> MAPKAPK2 (phosphorylation)
* TNFRSF1A -> TRADD
* TRADD -> TRAF2
* TRAF2 -> CHUK/IKBKB/IKBKG
* CHUK/IKBKB/IKBKG phosphorylates NFKBIA
* NFKB1/RELA -+- NFKBIA
* the complex of ATG14 + PIK3C3 + BECN1 -> MAP1LC3B/MAP1LC3A/MAP1LC3C
* ATG3 -> MAP1LC3B/MAP1LC3A/MAP1LC3C
* TP53 => CDKN1A
* CDKN1A -| CDK6
* CDK6 phosphorylates RB1
* RB1 -+- E2F1/E2F2/E2F3
* GNB1 group (GNB1, GNB2, GNB5, GNG3, GNG4, GNG5, GNG7, GNG8, GNG10, GNG14, GNG12, GNG13, GNGT1, GNGT2, 118830789 [GNG11]) -> PIK3CG/PIK3R5; HRAS group (HRAS, NRAS, 118851647 [HRAS], 118830561 [KRAS], 118833361 [KRAS])
* HRAS group -> RAF1
* RAF1 -> MAP2K1/MAP2K2 (phosphorylation)
* MAP2K1/MAP2K2 -> MAPK3/MAPK1 (phosphorylation)
* MAPK3/MAPK1 -> HIF1A; FOS/JUN (phosphorylation)
* HIF1A => VEGFA; 118854661 [CXCL1_2_3]; FGF2
* FOS/JUN => PDGFB; VEGFA; ANGPT2; 118854661 [CXCL1_2_3]; FGF2
* PIK3CG/PIK3R5 -> PREX1 (indirect effect)
* PREX1 -> RAC1/118857595 [RAC1]
* RAC1/118857595 [RAC1] -> MAPK8/MAPK9/MAPK10 (indirect effect)
* MAPK8/MAPK9/MAPK10 -> NFKB1/RELA
* NFKB1/RELA => IL6; 118853673 [IL8]; 118854661 [CXCL1_2_3]; FGF2
* SYK -> HRAS group; PIK3CD group (PIK3CD, PIK3CB, PIK3CA, PIK3R2, PIK3R1, 118848204 [PIK3R1_2_3]); PLCG2
* PIK3CD group -> Phosphatidylinositol-3,4,5-trisphosphate
* Phosphatidylinositol-3,4,5-trisphosphate -> AKT2/AKT1/AKT3
* AKT2/AKT1/AKT3 -> MTOR (indirect effect)
* AKT2/AKT1/AKT3 -> CHUK/IKBKB/IKBKG (phosphorylation)
* NFKBIA -+- NFKB1/RELA
* PLCG2 -> D-myo-Inositol 1,4,5-trisphosphate; Diacylglycerol
* D-myo-Inositol 1,4,5-trisphosphate -> ITPR1/ITPR2/ITPR3
* ITPR1/ITPR2/ITPR3 -> Calcium cation
* Calcium cation -> CALM1 group (CALM1, CALML4, CALML6, CALM3, CALM2, 118831351 [CALM], 118834006 [CALM], 118840414 [CALM], 118843074 [CALM], 118850235 [CALM], 118850478 [CALM])
* CALM1 group --- PPP3CB group (PPP3CB, PPP3CC, PPP3CA, PPP3R1)
* PPP3CB group -> NFATC1 group (NFATC1, NFATC2, NFATC3, NFATC4) (dephosphorylation)
* NFATC1 group => RCAN1/118829576 [RCAN1]; 118854661 [CXCL1_2_3]; FGF2
* PLCG1 -> D-myo-Inositol 1,4,5-trisphosphate; Diacylglycerol
* MAP2K4/MAP2K7/118848543 [MAP2K4] -> MAPK8/MAPK9/MAPK10
* MAPK8/MAPK9/MAPK10 -> FOS/JUN (phosphorylation)
* IL6ST -> JAK2
* JAK2 -> STAT3
* GSK3B -| CTNNB1 (phosphorylation)
* CTNNB1 -> TCF7 group (TCF7, TCF7L1, TCF7L2, LEF1)
* TCF7 group => JUN; CREB1; CCND1; MYC

Genes:
* PIK3C3 (118857205): phosphatidylinositol 3-kinase [K00914; EC 2.7.1.137]
* PIK3CD (118835812): phosphatidylinositol-4,5-bisphosphate 3-kinase catalytic subunit alpha/beta/delta [K00922; EC 2.7.1.153]
* PIK3CB (118838362): phosphatidylinositol-4,5-bisphosphate 3-kinase catalytic subunit alpha/beta/delta [K00922; EC 2.7.1.153]
* PIK3CA (118845776): phosphatidylinositol-4,5-bisphosphate 3-kinase catalytic subunit alpha/beta/delta [K00922; EC 2.7.1.153]
* PLCG1 (118840765): phosphatidylinositol phospholipase C, gamma-1 [K01116; EC 3.1.4.11]
* CDK6 (118850330): cyclin-dependent kinase 6 [K02091; EC 2.7.11.22]
* CTNNB1 (118850041): catenin beta 1 [K02105]
* BAX (118838441): apoptosis regulator BAX [K02159]
* CALM1 (118828114): (RefSeq) LOW QUALITY PROTEIN: calmodulin-1 [K02183]
* CALML4 (118828843): (RefSeq) calmodulin-like protein 4 [K02183]
* 118831351: calmodulin-1-like [K02183]
* 118834006: calmodulin-1-like [K02183]
* CALML6 (118835477): (RefSeq) calmodulin-like protein 6 [K02183]
* CALM3 (118840117): (RefSeq) calmodulin-3 [K02183]
* 118840414: calmodulin-1-like [K02183]
* CALM2 (118842940): (RefSeq) calmodulin-2 [K02183]
* 118843074: neo-calmodulin-like [K02183]
* 118850235: calmodulin-1-like [K02183]
* 118850478: calmodulin-A-like [K02183]
* CASP3 (118853359): caspase 3 [K02187; EC 3.4.22.56]
* 118853360: caspase 3 [K02187; EC 3.4.22.56]
* FADD (118852616): FAS-associated death domain protein [K02373]
* NFKB1 (118853637): nuclear factor NF-kappa-B p105 subunit [K02580]
* TCF7 (118841366): transcription factor 7 [K02620]
* PIK3R2 (118829571): phosphoinositide-3-kinase regulatory subunit alpha/beta/delta [K02649]
* 118848204: phosphoinositide-3-kinase regulatory subunit alpha/beta/delta [K02649]
* PIK3R1 (118852707): phosphoinositide-3-kinase regulatory subunit alpha/beta/delta [K02649]
* 118851647: GTPase HRas [K02833]
* HRAS (118853447): GTPase HRas [K02833]
* 118838568: ubiquitin-like [K02927]
* 118844844: ubiquitin-60S ribosomal protein L40-like [K02927]
* 118846974: ubiquitin-60S ribosomal protein L40-like [K02927]
* 118852356: ubiquitin-60S ribosomal protein L40-like [K02927]
* 118830031: ubiquitin-40S ribosomal protein S27a-like [K02977]
* RPS27A (118841518): ubiquitin-40S ribosomal protein S27a [K02977]
* 118843209: ubiquitin-like [K02977]
* 118846175: ubiquitin-40S ribosomal protein S27a-like [K02977]
* GSK3B (118838833): glycogen synthase kinase 3 beta [K03083; EC 2.7.11.26]
* TNFRSF1A (118852167): tumor necrosis factor receptor superfamily member 1A [K03158]
* TRADD (118844269): tumor necrosis factor receptor type 1-associated DEATH domain protein [K03171]
* TRAF2 (118844724): TNF receptor-associated factor 2 [K03173; EC 2.3.2.27]
* TRAF3 (118843066): TNF receptor-associated factor 3 [K03174]
* 118851438: C-C chemokine receptor type 1 [K04176]
* 118851798: C-C chemokine receptor type 3 [K04178]
* CCR4 (118849784): C-C chemokine receptor type 4 [K04179]
* 118850631: C-C chemokine receptor type 5 [K04180]
* 118851603: C-C chemokine receptor type 5 [K04180]
* 118852192: C-C chemokine receptor type 5 [K04180]
* 118851961: C-C chemokine receptor type 8 [K04183]
* GNG14 (118834695): guanine nucleotide-binding protein G(I)/G(S)/G(O) subunit gamma-12 [K04347]
* GNG12 (118846226): guanine nucleotide-binding protein G(I)/G(S)/G(O) subunit gamma-12 [K04347]
* PPP3CB (118830262): (RefSeq) serine/threonine-protein phosphatase 2B catalytic subunit beta isoform isoform X1 [K04348; EC 3.1.3.16]
* PPP3CC (118841495): (RefSeq) serine/threonine-protein phosphatase 2B catalytic subunit gamma isoform isoform X1 [K04348; EC 3.1.3.16]
* PPP3CA (118852891): (RefSeq) serine/threonine-protein phosphatase 2B catalytic subunit alpha isoform isoform X1 [K04348; EC 3.1.3.16]
* RAF1 (118831413): RAF proto-oncogene serine/threonine-protein kinase [K04366; EC 2.7.11.1]
* MAP2K1 (118829086): mitogen-activated protein kinase kinase 1 [K04368; EC 2.7.12.2]
* MAP2K2 (118849940): mitogen-activated protein kinase kinase 2 [K04369; EC 2.7.12.2]
* MAPK3 (118830980): mitogen-activated protein kinase 1/3 [K04371; EC 2.7.11.24]
* MAPK1 (118847476): mitogen-activated protein kinase 1/3 [K04371; EC 2.7.11.24]
* MYC (118847548): Myc proto-oncogene protein [K04377]
* FOS (118829992): proto-oncogene protein c-fos [K04379]
* FAS (118829236): tumor necrosis factor receptor superfamily member 6 isoform X1 [K04390]
* RAC1 (118834000): Ras-related C3 botulinum toxin substrate 1 [K04392]
* 118857595: Ras-related C3 botulinum toxin substrate 1 [K04392]
* CASP8 (118848172): caspase 8 [K04398; EC 3.4.22.61]
* CASP9 (118838312): (RefSeq) caspase-9 [K04399; EC 3.4.22.62]
* MAP2K4 (118847629): mitogen-activated protein kinase kinase 4 [K04430; EC 2.7.12.2]
* 118848543: mitogen-activated protein kinase kinase 4 [K04430; EC 2.7.12.2]
* MAP2K7 (118834643): mitogen-activated protein kinase kinase 7 [K04431; EC 2.7.12.2]
* MAP2K6 (118847672): mitogen-activated protein kinase kinase 6 [K04433; EC 2.7.12.2]
* MAPK8 (118828245): mitogen-activated protein kinase 8/9/10 (c-Jun N-terminal kinase) [K04440; EC 2.7.11.24]
* MAPK9 (118844016): mitogen-activated protein kinase 8/9/10 (c-Jun N-terminal kinase) [K04440; EC 2.7.11.24]
* MAPK10 (118852741): mitogen-activated protein kinase 8/9/10 (c-Jun N-terminal kinase) [K04440; EC 2.7.11.24]
* MAPK11 (118851558): p38 MAP kinase [K04441; EC 2.7.11.24]
* MAPK12 (118851839): p38 MAP kinase [K04441; EC 2.7.11.24]
* MAPK14 (118856435): p38 MAP kinase [K04441; EC 2.7.11.24]
* MAPK13 (118857305): p38 MAP kinase [K04441; EC 2.7.11.24]
* MAPKAPK2 (118848673): mitogen-activated protein kinase-activated protein kinase 2 [K04443; EC 2.7.11.1]
* NFATC1 (118852739): nuclear factor of activated T-cells, cytoplasmic 1 [K04446]
* JAK2 (118832282): Janus kinase 2 [K04447; EC 2.7.10.2]
* JUN (118848940): transcription factor AP-1 [K04448]
* TP53 (118856593): tumor protein p53 [K04451]
* AKT2 (118838525): RAC serine/threonine-protein kinase [K04456; EC 2.7.11.1]
* AKT1 (118843286): RAC serine/threonine-protein kinase [K04456; EC 2.7.11.1]
* AKT3 (118846414): RAC serine/threonine-protein kinase [K04456; EC 2.7.11.1]
* CHUK (118828849): inhibitor of nuclear factor kappa-B kinase subunit alpha [K04467; EC 2.7.11.10]
* TCF7L1 (118844387): transcription factor 7-like 1 [K04490]
* TCF7L2 (118828293): transcription factor 7-like 2 [K04491]
* LEF1 (118855312): lymphoid enhancer-binding factor 1 [K04492]
* CREBBP (118831926): E1A/CREB-binding protein [K04498; EC 2.3.1.48]
* EP300 (118850020): E1A/CREB-binding protein [K04498; EC 2.3.1.48]
* CCND1 (118852949): G1/S-specific cyclin-D1 [K04503]
* GNB1 (118837923): guanine nucleotide-binding protein G(I)/G(S)/G(T) subunit beta-1 [K04536]
* GNB2 (118856302): guanine nucleotide-binding protein G(I)/G(S)/G(T) subunit beta-2 [K04537]
* GNB5 (118829064): guanine nucleotide-binding protein subunit beta-5 [K04539]
* GNG3 (118854080): guanine nucleotide-binding protein G(I)/G(S)/G(O) subunit gamma-3 [K04540]
* GNG4 (118847895): guanine nucleotide-binding protein G(I)/G(S)/G(O) subunit gamma-4 [K04541]
* GNG5 (118845527): guanine nucleotide-binding protein G(I)/G(S)/G(O) subunit gamma-5 [K04542]
* GNG7 (118847784): guanine nucleotide-binding protein G(I)/G(S)/G(O) subunit gamma-7 [K04543]
* GNG8 (118835413): guanine nucleotide-binding protein G(I)/G(S)/G(O) subunit gamma-8 [K04544]
* GNG10 (118834311): guanine nucleotide-binding protein G(I)/G(S)/G(O) subunit gamma-10 [K04545]
* 118830789: guanine nucleotide-binding protein G(I)/G(S)/G(O) subunit gamma-11 [K04546]
* GNG13 (118830633): guanine nucleotide-binding protein G(I)/G(S)/G(O) subunit gamma-13 [K04547]
* GNGT1 (118831635): guanine nucleotide-binding protein G(T) subunit gamma-T1 [K04548]
* GNGT2 (118845915): guanine nucleotide-binding protein G(I)/G(S)/G(O) subunit gamma-T2 [K04549]
* STAT3 (118846384): signal transducer and activator of transcription 3 [K04692]
* IRF9 (118829158): interferon regulatory factor 9 [K04693]
* BID (118850136): BH3 interacting domain death agonist [K04726]
* NFKBIA (118843820): NF-kappa-B inhibitor alpha [K04734]
* RELA (118853831): transcription factor p65 [K04735]
* ITPR1 (118830947): (RefSeq) inositol 1,4,5-trisphosphate receptor type 1 isoform X1 [K04958]
* ITPR2 (118849843): inositol 1,4,5-triphosphate receptor type 2 [K04959]
* ITPR3 (118856813): (RefSeq) inositol 1,4,5-trisphosphate receptor type 3 [K04960]
* IL6ST (118851541): interleukin-6 receptor subunit beta isoform X1 [K05060]
* IFNAR1 (118838643): interferon alpha/beta receptor 1 [K05130]
* IFNAR2 (118837703): interferon alpha/beta receptor 2 isoform X1 [K05131]
* IFNGR1 (118856903): interferon gamma receptor 1 [K05132]
* TLR3 (118855274): toll-like receptor 3 [K05401]
* IL6 (118852003): interleukin-6 [K05405]
* TBK1 (118850425): TANK-binding kinase 1 [K05410; EC 2.7.11.10]
* IRF3 (118835489): interferon regulatory factor 3 [K05411]
* CD86 (118838730): CD86 antigen [K05413]
* 118831614: interferon alpha [K05414]
* 118831665: interferon alpha [K05414]
* 118831668: interferon alpha [K05414]
* 118831684: interferon alpha [K05414]
* 118833434: interferon alpha [K05414]
* 118833537: interferon alpha [K05414]
* 118833550: interferon alpha [K05414]
* 118833552: interferon alpha [K05414]
* 118833554: interferon alpha [K05414]
* 118833559: interferon alpha [K05414]
* 118833564: interferon alpha [K05414]
* 118833565: interferon alpha [K05414]
* 118833567: interferon alpha [K05414]
* 118833589: interferon alpha [K05414]
* 118833624: interferon alpha [K05414]
* 118840427: interferon alpha [K05414]
* 118840434: interferon alpha [K05414]
* 118840441: interferon alpha [K05414]
* 118834723: interferon beta [K05415]
* 118834733: interferon beta [K05415]
* 118836026: interferon beta [K05415]
* 118836153: interferon beta [K05415]
* 118836347: interferon beta [K05415]
* 118840459: interferon beta [K05415]
* 118849866: interferon beta [K05415]
* VEGFA (118856250): vascular endothelial growth factor A [K05448]
* ANGPT2 (118840972): angiopoietin 2 [K05466]
* 118854661: C-X-C motif chemokine 1/2/3 [K05505]
* SRC (118841931): tyrosine-protein kinase Src [K05704; EC 2.7.10.2]
* TICAM1 (118852876): toll-like receptor adapter molecule 1 [K05842]
* LYN (118847621): tyrosine-protein kinase Lyn [K05854; EC 2.7.10.2]
* SYK (118831727): spleen tyrosine kinase [K05855; EC 2.7.10.2]
* PLCG2 (118843532): phosphatidylinositol phospholipase C, gamma-2 [K05859; EC 3.1.4.11]
* CREB1 (118848850): cyclic AMP-responsive element-binding protein 1 [K05870]
* PPP3R1 (118843646): (RefSeq) calcineurin subunit B type 1 [K06268]
* 118841411: intercellular adhesion molecule 1 [K06490]
* RB1 (118839187): (RefSeq) retinoblastoma-associated protein [K06618]
* E2F3 (118843101): transcription factor E2F3 [K06620]
* CDKN1A (118856042): cyclin-dependent kinase inhibitor 1A [K06625]
* 118833278: class I histocompatibility antigen, Gogo-OKO alpha chain-like [K06751]
* 118858011: BOLA class I histocompatibility antigen, alpha chain BL3-7-like [K06751]
* MTOR (118835837): serine/threonine-protein kinase mTOR [K07203; EC 2.7.11.1]
* IKBKB (118843636): inhibitor of nuclear factor kappa-B kinase subunit beta [K07209; EC 2.7.11.10]
* IKBKG (118833128): inhibitor of nuclear factor kappa-B kinase subunit gamma [K07210]
* IKBKE (118845457): inhibitor of nuclear factor kappa-B kinase subunit epsilon [K07211; EC 2.7.11.10]
* 118830561: GTPase HRas-like [K07827]
* 118833361: ras-like protein [K07827]
* NRAS (118856865): GTPase NRas [K07828]
* HIF1A (118828341): hypoxia-inducible factor 1 alpha [K08268]
* BECN1 (118847487): beclin [K08334]
* ATG3 (118837406): ubiquitin-like-conjugating enzyme ATG3 [K08343]
* HCK (118843648): hemopoietic cell kinase [K08893; EC 2.7.10.2]
* E2F2 (118838935): transcription factor E2F2 [K09389]
* IRF7 (118853854): interferon regulatory factor 7 [K09447]
* 118853673: interleukin 8 [K10030]
* MAP1LC3B (118841885): microtubule-associated protein 1 light chain [K10435]
* MAP1LC3A (118843053): microtubule-associated protein 1 light chain [K10435]
* MAP1LC3C (118848826): microtubule-associated protein 1 light chain [K10435]
* JAK1 (118847807): Janus kinase 1 [K11217; EC 2.7.10.2]
* TYK2 (118849736): non-receptor tyrosine-protein kinase TYK2 [K11219; EC 2.7.10.2]
* STAT1 (118836098): signal transducer and activator of transcription 1 [K11220]
* STAT2 (118849960): signal transducer and activator of transcription 2 [K11221]
* PTGS2 (118846778): prostaglandin-endoperoxide synthase 2 [K11987; EC 1.14.99.1]
* PREX1 (118841604): phosphatidylinositol-3,4,5-trisphosphate-dependent Rac exchanger 1 protein [K12365]
* BAK1 (118857067): Bcl-2 homologous antagonist/killer [K14021]
* ZFP36 (118840082): tristetraprolin [K15308]
* EIF2AK2 (118843195): (RefSeq) interferon-induced, double-stranded RNA-activated protein kinase [K16195; EC 2.7.11.1]
* NFATC2 (118844885): nuclear factor of activated T-cells, cytoplasmic 2 [K17332]
* NFATC3 (118841355): nuclear factor of activated T-cells, cytoplasmic 3 [K17333]
* NFATC4 (118828809): nuclear factor of activated T-cells, cytoplasmic 4 [K17334]
* PDGFB (118849738): platelet-derived growth factor subunit B [K17386]
* E2F1 (118843580): transcription factor E2F1 [K17454]
* ATG14 (118828409): beclin 1-associated autophagy-related key regulator [K17889]
* 118829576: calcipressin-1 [K17901]
* RCAN1 (118837744): calcipressin-1 [K17901]
* FGF2 (118854783): fibroblast growth factor 2 [K18497]
* PIK3CG (118849662): phosphatidylinositol-4,5-bisphosphate 3-kinase catalytic subunit gamma [K21289; EC 2.7.1.153]
* PIK3R5 (118858757): phosphoinositide-3-kinase regulatory subunit 5/6 [K21290]
